L-cysteine biosynthesis in Pseudomonas silesiensis

Class: Amino-acid biosynthesis. Proteins placed by automatic annotation (unreviewed entries).

Sub-pathway: L-cysteine from L-serine
Step 2 of 2: cysteine synthase (EC 2.5.1.47). Genes: PMA3_05940 (A0A191YPT1), PMA3_22235 (A0A191YY89)
  O-acetyl-L-serine + hydrogen sulfide = L-cysteine + acetate [RHEA:14829]
